Amino sugar and nucleotide sugar metabolism in unclassified RF39 Mollicutes (metagenomic species pangenome msp_1252)
Subsystem of Gut microbiome atlas model msp_1252, a genome-scale metabolic model of unclassified RF39 Mollicutes (metagenomic species pangenome msp_1252). It holds 8 reactions.
The model file names no subsystems; reactions are grouped by the subsystem or pathway that their identifiers have in BiGG, VMH, KEGG or MetaCyc, so a group may be only a fragment of its pathway.

1. CTP:N-acylneuraminate cytidylyltransferase (rxn00827), EC 2.7.7.43
   CTP + Neu5Ac => PPi + CMP-N-acetylneuraminate  (cytosol)

2. D-Glucosamine 1-phosphate 1,6-phosphomutase (rxn01485), EC 5.4.2.10, 5.4.2.2
   D-Glucosamine1-phosphate <=> D-Glucosamine phosphate  (cytosol)

3. CTP:N-acylneuraminate cytidylyltransferase (rxn02943), EC 2.7.7.43
   CTP + NeuNGc => PPi + CMP-NeuNGc  (cytosol)

4. Acetyl-CoA:D-glucosamine-1-phosphate N-acetyltransferase (rxn03638), EC 2.3.1.157, 2.3.1.4
   Acetyl-CoA + D-Glucosamine1-phosphate => CoA + H+ + N-Acetyl-D-glucosamine1-phosphate  (cytosol)

5. UTP:N-acetyl-alpha-D-glucosamine-1-phosphate uridylyltransferase (rxn00293), EC 2.7.7.23
   UTP + N-Acetyl-D-glucosamine1-phosphate <=> PPi + UDP-N-acetylglucosamine  (cytosol)

6. Phosphoenolpyruvate:UDP-N-acetyl-D-glucosamine (rxn00461), EC 2.5.1.7
   UDP-N-acetylglucosamine + Phosphoenolpyruvate <=> Phosphate + H+ + UDP-N-acetylglucosamine enolpyruvate  (cytosol)

7. UDP-N-acetylmuramate:NADP+ oxidoreductase (rxn02284), EC 1.1.1.158
   NADH + H+ + UDP-N-acetylglucosamine enolpyruvate => NAD + UDP-MurNAc  (cytosol)

8. UDP-N-acetylmuramate:NADP+ oxidoreductase (rxn02285), EC 1.1.1.158
   NADPH + H+ + UDP-N-acetylglucosamine enolpyruvate => NADP + UDP-MurNAc  (cytosol)